Organism: Candidatus Nanohalobium constans, genome GCF_009617975.1 (Other_Archaea); 1 of 9 orthologous groups of one pathway present.

- FolA, Dihydrofolate reductase (COG0262; EC 1.5.1.3): LC1Nh_RS00770 (WP_153549799.1, 157 aa)
Not found in this genome: FolE (COG0302), FolE2 (COG1469), NIF3 (COG0327), PhoA (COG1785), FolB (COG1539), FolK (COG0801), FolP (COG0294), FolC (COG0285)

Pathway or system: Folate biosynthesis.
